A KEGG organism pathway
Organism: Phaeobacter sp. G2 (Prokaryotes > Bacteria > Alphaproteobacteria > Phaeobacter)
Projected from a reference pathway through KEGG orthologs, so not all of it need apply to this organism.

Reaction sequence 1:
(1) Oxaloacetate => Phosphoenolpyruvate. ATP + Oxaloacetate <=> ADP + Phosphoenolpyruvate + CO2 (R00341, EC 4.1.1.49). Catalysed by phosphoenolpyruvate carboxykinase (ATP): N1037_03090.
(2) Phosphoenolpyruvate <=> 2-Phospho-D-glycerate. 2-Phospho-D-glycerate <=> Phosphoenolpyruvate + H2O (R00658, EC 4.2.1.11). Catalysed by enolase 1/2/3: eno (N1037_13790).
(3) 2-Phospho-D-glycerate <=> 3-Phospho-D-glycerate (R01518, EC 5.4.2.12). Catalysed by 2,3-bisphosphoglycerate-independent phosphoglycerate mutase: gpmI (N1037_02045).
(4) 3-Phospho-D-glycerate <=> 3-Phospho-D-glyceroyl phosphate. ATP + 3-Phospho-D-glycerate <=> ADP + 3-Phospho-D-glyceroyl phosphate (R01512, EC 2.7.2.3). Catalysed by phosphoglycerate kinase: N1037_12910.
(5) 3-Phospho-D-glyceroyl phosphate <=> D-Glyceraldehyde 3-phosphate. D-Glyceraldehyde 3-phosphate + Orthophosphate + NAD+ <=> 3-Phospho-D-glyceroyl phosphate + NADH + H+ (R01061, EC 1.2.1.12). Catalysed by glyceraldehyde 3-phosphate dehydrogenase (phosphorylating): gap (N1037_04805), N1037_06445, gap (N1037_12690).
(6) D-Glyceraldehyde 3-phosphate <=> Glycerone phosphate (R01015, EC 5.3.1.1). Catalysed by triosephosphate isomerase (TIM): tpiA (N1037_09800).
(7) Glycerone phosphate + D-Glyceraldehyde 3-phosphate <=> D-Fructose 1,6-bisphosphate. D-Fructose 1,6-bisphosphate <=> Glycerone phosphate + D-Glyceraldehyde 3-phosphate (R01068, EC 4.1.2.13). Catalysed by fructose-bisphosphate aldolase, class I: N1037_15810.
(8) D-Fructose 1,6-bisphosphate => D-Fructose 6-phosphate. D-Fructose 1,6-bisphosphate + H2O <=> D-Fructose 6-phosphate + Orthophosphate (R00762, EC 3.1.3.11). Catalysed by fructose-1,6-bisphosphatase II / sedoheptulose-1,7-bisphosphatase: glpX (N1037_08035).

Reaction sequence 2:
(1) Pyruvate + Thiamin diphosphate => 2-(alpha-Hydroxyethyl)thiamine diphosphate. Pyruvate + Thiamin diphosphate <=> 2-(alpha-Hydroxyethyl)thiamine diphosphate + CO2 (R00014, EC 1.2.4.1). Catalysed by pyruvate dehydrogenase E1 component subunit alpha: pdhA (N1037_12920); pyruvate dehydrogenase E1 component subunit beta: N1037_12925.
(2) 2-(alpha-Hydroxyethyl)thiamine diphosphate + Enzyme N6-(lipoyl)lysine <=> [Dihydrolipoyllysine-residue acetyltransferase] S-acetyldihydrolipoyllysine + Thiamin diphosphate (R03270, EC 1.2.4.1). Catalysed by pyruvate dehydrogenase E1 component subunit alpha: pdhA; pyruvate dehydrogenase E1 component subunit beta: N1037_12925.
(3) [Dihydrolipoyllysine-residue acetyltransferase] S-acetyldihydrolipoyllysine <=> Acetyl-CoA + Enzyme N6-(dihydrolipoyl)lysine. Acetyl-CoA + Enzyme N6-(dihydrolipoyl)lysine <=> CoA + [Dihydrolipoyllysine-residue acetyltransferase] S-acetyldihydrolipoyllysine (R02569, EC 2.3.1.12). Catalysed by pyruvate dehydrogenase E2 component (dihydrolipoyllysine-residue acetyltransferase): N1037_12935.
Alternative to steps 1-3: Pyruvate => Acetyl-CoA. Pyruvate + CoA + NAD+ <=> Acetyl-CoA + CO2 + NADH + H+ (R00209, EC 1.2.1.104). Catalysed by pyruvate dehydrogenase E1 component subunit alpha: pdhA; pyruvate dehydrogenase E1 component subunit beta: N1037_12925; dihydrolipoyl dehydrogenase: lpdA (N1037_04325), lpdA (N1037_12845); pyruvate dehydrogenase E2 component (dihydrolipoyllysine-residue acetyltransferase): N1037_12935.
(4) Enzyme N6-(dihydrolipoyl)lysine <=> Enzyme N6-(lipoyl)lysine. Enzyme N6-(dihydrolipoyl)lysine + NAD+ <=> Enzyme N6-(lipoyl)lysine + NADH + H+ (R07618, EC 1.8.1.4). Catalysed by dihydrolipoyl dehydrogenase: lpdA.

Reaction sequence 3 (genes listed for only part of it):
(1) alpha-D-Glucose => alpha-D-Glucose 6-phosphate. ATP + alpha-D-Glucose <=> ADP + alpha-D-Glucose 6-phosphate (R01786, EC 2.7.1.2). Catalysed by glucokinase: N1037_07770.
(2) alpha-D-Glucose 6-phosphate <=> D-Fructose 6-phosphate (R13199, EC 5.3.1.9). Catalysed by glucose-6-phosphate isomerase: pgi (N1037_17645).
(3) D-Fructose 6-phosphate => D-Fructose 1,6-bisphosphate. Reaction R00756 or R05805. No gene is listed for this step.
(4) D-Fructose 1,6-bisphosphate <=> Glycerone phosphate + D-Glyceraldehyde 3-phosphate. Reaction R01068 (N1037_15810), as in step 7 of reaction sequence 1.
(5) Glycerone phosphate <=> D-Glyceraldehyde 3-phosphate. Reaction R01015 (tpiA), as in step 6 of reaction sequence 1.
(6) D-Glyceraldehyde 3-phosphate <=> 3-Phospho-D-glyceroyl phosphate. Reaction R01061 (gap, N1037_06445), as in step 5 of reaction sequence 1.
(7) 3-Phospho-D-glyceroyl phosphate <=> 3-Phospho-D-glycerate. Reaction R01512 (N1037_12910), as in step 4 of reaction sequence 1.
(8) 3-Phospho-D-glycerate <=> 2-Phospho-D-glycerate. Reaction R01518 (gpmI), as in step 3 of reaction sequence 1.
(9) 2-Phospho-D-glycerate <=> Phosphoenolpyruvate. Reaction R00658 (eno), as in step 2 of reaction sequence 1.
(10) Phosphoenolpyruvate => Pyruvate. ATP + Pyruvate <=> ADP + Phosphoenolpyruvate (R00200, EC 2.7.1.40). Catalysed by pyruvate kinase: pyk (N1037_03455).

Further reactions:
beta-D-Glucose => beta-D-Glucose 6-phosphate. ATP + beta-D-Glucose <=> ADP + beta-D-Glucose 6-phosphate (R01600, EC 2.7.1.2). Catalysed by glucokinase: N1037_07770.
alpha-D-Glucose 6-phosphate <=> beta-D-Glucose 6-phosphate (R02739, EC 5.3.1.9). Catalysed by glucose-6-phosphate isomerase: pgi.
alpha-D-Glucose 6-phosphate <=> beta-D-Fructose 6-phosphate (R02740, EC 5.3.1.9). Catalysed by glucose-6-phosphate isomerase: pgi.
Acetate => Acetyl-CoA. ATP + Acetate + CoA <=> AMP + Diphosphate + Acetyl-CoA (R00235, EC 6.2.1.1). Catalysed by acetyl-CoA synthetase: N1037_09320, acs (N1037_10630), N1037_18065, N1037_20190.
Acetaldehyde <=> Acetate. Acetaldehyde + NAD+ + H2O <=> Acetate + NADH + H+ (R00710, EC 1.2.1.3). Catalysed by aldehyde dehydrogenase (NAD+): N1037_01830, N1037_19110, N1037_19500, N1037_19630, N1037_19965.
Acetaldehyde <=> Acetate. Acetaldehyde + NADP+ + H2O <=> Acetate + NADPH + H+ (R00711, EC 1.2.1.-). Catalysed by aldehyde dehydrogenase: N1037_06195.
Ethanol <=> Acetaldehyde. Ethanol + NAD+ <=> Acetaldehyde + NADH + H+ (R00754, EC 1.1.1.1). Catalysed by alcohol dehydrogenase: N1037_16815; S-(hydroxymethyl)glutathione dehydrogenase / alcohol dehydrogenase: N1037_17050.
D-Glucose 1-phosphate <=> alpha-D-Glucose 6-phosphate (R00959, EC 5.4.2.2). Catalysed by phosphomannomutase / phosphoglucomutase: N1037_16085.

The pathway described above: Glycolysis / Gluconeogenesis - Phaeobacter sp. G2
KEGG pathway phae00010
Class: Metabolism > Carbohydrate metabolism

Glycolysis is the process of converting glucose into pyruvate and generating small amounts of ATP (energy) and NADH (reducing power). It is a central pathway that produces important precursor metabolites: six-carbon compounds of glucose-6P and fructose-6P and three-carbon compounds of glycerone-P, glyceraldehyde-3P, glycerate-3P, phosphoenolpyruvate, and pyruvate. Acetyl-CoA, another important precursor metabolite, is produced by oxidative decarboxylation of pyruvate. When the enzyme genes of this pathway are examined in completely sequenced genomes, the reaction steps of three-carbon compounds from glycerone-P to pyruvate form a conserved core module, which is found in almost all organisms and which sometimes contains operon structures in bacterial genomes. Gluconeogenesis is a synthesis pathway of glucose from noncarbohydrate precursors. It is essentially a reversal of glycolysis with minor variations of alternative paths.

Modules complete in this genome:
Glycolysis, core module involving three-carbon compounds (M00002)
Gluconeogenesis, oxaloacetate => fructose-6P (M00003)
Pyruvate oxidation, pyruvate => acetyl-CoA (M00307)
